Organism: Adhaeribacter radiodurans. Proteins placed by automatic annotation (unreviewed entries).

Sub-pathway: FMN from riboflavin (ATP route)
Step 1 of 1: riboflavin kinase (EC 2.7.1.26); FAD synthase (EC 2.7.7.2). Genes: HUW48_07425 (A0A7L7L4Z1)
  riboflavin + ATP = FMN + ADP + H(+) [RHEA:14357]
  FMN + ATP + H(+) = FAD + diphosphate [RHEA:17237]

Pathway: FMN biosynthesis (cofactor biosynthesis) in Adhaeribacter radiodurans.
